fatty acid alpha-oxidation II in Penicillium roqueforti
Subsystem of Proqueforti (Penicillium-GEMs), a genome-scale metabolic model of Penicillium roqueforti. It holds 3 reactions and 5 genes.
The model file names no subsystems; reactions are grouped by the subsystem or pathway that their identifiers have in BiGG, VMH, KEGG or MetaCyc, so a group may be only a fragment of its pathway.

1. 3-methyl-branched fatty acyl-CoA ligase (RXN66-469)
   a 3-methyl-branched 2,3,4-saturated fatty acid + CoA + ATP => a 3-methyl-branched 2,3,4-saturated fatty acyl-CoA + diphosphate + AMP  (CCO-CYTOSOL)
   Genes: faa4 [PROQFM164_S01g001538]

2. fatty aldehyde dehydrogenase (RXN66-472)
   H2O + NAD+ + a 2-methyl branched 2,3,4-saturated fatty aldehyde => a 2-methyl branched 2,3,4-saturated fatty acid + 2 H+ + NADH  (CCO-CYTOSOL)
   Genes: PROQFM164_S01g001147 or LCP9604111_2517 [PROQFM164_S03g000887]

3. no name ENZRXN66-19598 (RXN66-483)
   ATP + CoA + a 2-methyl branched 2,3,4-saturated fatty acid => AMP + a 2-methyl branched 2,3,4-saturated fatty acyl-CoA + diphosphate  (CCO-CYTOSOL)
   Genes: PROQFM164_S02g001841 or LCP9604111_3084 [PROQFM164_S03g000182]

Genes: PROQFM164_S02g001841, LCP9604111_3084, faa4, PROQFM164_S01g001147, LCP9604111_2517